Protoporphyrin-IX biosynthesis in Croceibacterium mercuriale

Class: Porphyrin-containing compound metabolism. Proteins placed by automatic annotation (unreviewed entries).

Sub-pathway: 5-aminolevulinate from glycine
Step 1 of 1: 5-aminolevulinate synthase (EC 2.3.1.37). Genes: PK98_06290 (A0A0B2C3I2)
  succinyl-CoA + glycine + H(+) = 5-aminolevulinate + CO2 + CoA [RHEA:12921]

Sub-pathway: coproporphyrinogen-III from 5-aminolevulinate
Step 1 of 4: porphobilinogen synthase (EC 4.2.1.24). Genes: PK98_12905 (A0A0B2BY98)
  2 5-aminolevulinate = porphobilinogen + 2 H2O + H(+) [RHEA:24064]
Step 2 of 4: hydroxymethylbilane synthase (EC 2.5.1.61). Genes: PK98_00860 (A0A0B2BZ76)
  4 porphobilinogen + H2O = hydroxymethylbilane + 4 NH4(+) [RHEA:13185]
Step 4 of 4: uroporphyrinogen decarboxylase (EC 4.1.1.37). Genes: hemE (PK98_12350, A0A0B2BYK2)
  uroporphyrinogen III + 4 H(+) = coproporphyrinogen III + 4 CO2 [RHEA:19865]

Sub-pathway: protoporphyrin-IX from protoporphyrinogen-IX
Step 1 of 1. Genes: PK98_12165 (A0A0B2BXH5)
  protoporphyrinogen IX + 3 A = protoporphyrin IX + 3 AH2 [RHEA:62000]
